Pathway: Atrazine degradation - Salinisphaera sp. LB1
KEGG pathway saln00791
Organism: Salinisphaera sp. LB1 (Prokaryotes > Bacteria > other Gammaproteobacteria > Salinisphaera)
Derived from the reference map by orthology, which does not show that the pathway is active here.
Class: Metabolism > Xenobiotics biodegradation and metabolism

Reactions
- Urea => CO2. Urea + H2O <=> CO2 + 2 Ammonia (R00131, EC 3.5.1.5). Catalysed by urease subunit alpha: SALB1_0509; urease subunit beta: SALB1_0510; urease subunit gamma: SALB1_0511.
- Urea => Urea-1-carboxylate. ATP + Urea + HCO3- <=> ADP + Orthophosphate + Urea-1-carboxylate (R00774, EC 6.3.4.6). Catalysed by urea/guanidine carboxylase: SALB1_0445.
- Urea-1-carboxylate => CO2. Urea-1-carboxylate + H2O <=> 2 CO2 + 2 Ammonia (R00005, EC 3.5.1.54). Catalysed by allophanate hydrolase: SALB1_0444.
- Urea => HCO3-. Urea + 2 H2O <=> HCO3- + 2 Ammonia (R13420, EC 3.5.1.5). Catalysed by urease subunit alpha: SALB1_0509; urease subunit beta: SALB1_0510; urease subunit gamma: SALB1_0511.
- Biuret => Urea-1-carboxylate. Biuret + H2O <=> Urea-1-carboxylate + Ammonia (R05563, EC 3.5.1.84). Catalysed by biuret amidohydrolase: SALB1_0448.
- ATP + Guanidine + HCO3- <=> ADP + Orthophosphate + Carboxyguanidine (R13626, EC 6.3.4.26). Catalysed by urea/guanidine carboxylase: SALB1_0445.
